A KEGG organism pathway
Organism: Streptococcus sobrinus (Prokaryotes > Bacteria > Bacilli > Streptococcus)
The steps and any description are KEGG's general ones. This genome's genes are matched to them by orthology.

## Reactions
1-Acyl-sn-glycerol 3-phosphate => Phosphatidate. Phosphatidate + CoA <=> 1-Acyl-sn-glycerol 3-phosphate + Acyl-CoA (R02241, EC 2.3.1.51). Catalysed by 1-acyl-sn-glycerol-3-phosphate acyltransferase: DK181_07665.
Acyl phosphate + sn-Glycerol 3-phosphate => 1-Acyl-sn-glycerol 3-phosphate. Acyl phosphate + sn-Glycerol 3-phosphate <=> 1-Acyl-sn-glycerol 3-phosphate + Orthophosphate (R12241, EC 2.3.1.275). Catalysed by acyl phosphate:glycerol-3-phosphate acyltransferase: DK181_03980.
1,2-Diacyl-sn-glycerol => Phosphatidate. ATP + 1,2-Diacyl-sn-glycerol <=> ADP + Phosphatidate (R02240, EC 2.7.1.107). Catalysed by diacylglycerol kinase (ATP): DK181_04320.
Diglucosyldiacylglycerol => Glycerophosphoglycoglycerolipid. Phosphatidylglycerol + Diglucosyldiacylglycerol <=> 1,2-Diacyl-sn-glycerol + Glycerophosphoglycoglycerolipid (R05081, EC 2.7.8.20). Catalysed by lipoteichoic acid synthase: DK181_04490.
1,2-Diacyl-sn-glycerol => 1,2-Diacyl-3-alpha-D-glucosyl-sn-glycerol. UDP-glucose + 1,2-Diacyl-sn-glycerol <=> UDP + 1,2-Diacyl-3-alpha-D-glucosyl-sn-glycerol (R10850, EC 2.4.1.337). Catalysed by 1,2-diacylglycerol 3-alpha-glucosyltransferase: DK181_08375.
1,2-Diacyl-3-alpha-D-glucosyl-sn-glycerol => alpha-Kojibiosyldiacylglycerol. UDP-glucose + 1,2-Diacyl-3-alpha-D-glucosyl-sn-glycerol <=> UDP + alpha-Kojibiosyldiacylglycerol (R05164, EC 2.4.1.208). Catalysed by 1,2-diacylglycerol-3-alpha-glucose alpha-1,2-glucosyltransferase: DK181_08380.
alpha-Kojibiosyldiacylglycerol => Glycerophosphoglycoglycerolipid. Phosphatidylglycerol + alpha-Kojibiosyldiacylglycerol <=> 1,2-Diacyl-sn-glycerol + Glycerophosphoglycoglycerolipid (R10849, EC 2.7.8.20). Catalysed by lipoteichoic acid synthase: DK181_04490.
Glycerone => Glycerone phosphate. Phosphoenolpyruvate + Glycerone <=> Pyruvate + Glycerone phosphate (R01012, EC 2.7.1.121). Catalysed by phosphoenolpyruvate---glycerone phosphotransferase subunit DhaK: DK181_02455; phosphoenolpyruvate---glycerone phosphotransferase subunit DhaL: dhaL (DK181_02450); phosphoenolpyruvate---glycerone phosphotransferase subunit DhaM: DK181_02445.
D-Glycerate => 2-Phospho-D-glycerate. D-Glycerate + ATP <=> 2-Phospho-D-glycerate + ADP (R08572, EC 2.7.1.165). Catalysed by glycerate 2-kinase: DK181_06930.
Acyl-[acyl-carrier protein] => Acyl phosphate. Acyl-[acyl-carrier protein] + Orthophosphate <=> Acyl phosphate + Acyl-carrier protein (R12240, EC 2.3.1.274). Catalysed by phosphate acyltransferase: DK181_00225.

Name of this pathway: Glycerolipid metabolism - Streptococcus sobrinus
KEGG pathway ssob00561
Class: Metabolism > Lipid metabolism
